Tricarboxylic acid cycle in Pseudaminobacter salicylatoxidans

Class: Carbohydrate metabolism. Proteins placed by automatic annotation (unreviewed entries).

Sub-pathway: isocitrate from oxaloacetate
Step 1 of 2: citrate synthase (unknown stereospecificity) (EC 2.3.3.16); citrate (Si)-synthase (EC 2.3.3.1). Genes: C7441_102203 (A0A316CCH2)
  oxaloacetate + acetyl-CoA + H2O = citrate + CoA + H(+) [RHEA:16845]
Step 2 of 2: aconitate hydratase (EC 4.2.1.3); 2-methylisocitrate dehydratase (EC 4.2.1.99). Genes: C7441_12228 (A0A316BP13)
  citrate = D-threo-isocitrate [RHEA:10336]
  (2S,3R)-3-hydroxybutane-1,2,3-tricarboxylate = 2-methyl-cis-aconitate + H2O [RHEA:17941]

Sub-pathway: succinate from succinyl-CoA (ligase route)
Step 1 of 1: succinate--CoA ligase (ADP-forming) (EC 6.2.1.5); succinate--CoA ligase (GDP-forming) (EC 6.2.1.4). Genes: sucD (C7441_1229, A0A316BPR6), sucD (C7441_108180, A0A316C484)
  succinate + ATP + CoA = succinyl-CoA + ADP + phosphate [RHEA:17661]
  GTP + succinate + CoA = succinyl-CoA + GDP + phosphate [RHEA:22120]
Step 1 of 1: succinate--CoA ligase (ADP-forming) (EC 6.2.1.5); succinate--CoA ligase (GDP-forming) (EC 6.2.1.4); malate--CoA ligase (EC 6.2.1.9). Genes: sucC (C7441_108181, A0A316C6Z5), sucC (C7441_12210, A0A316C9Q7)
  succinate + ATP + CoA = succinyl-CoA + ADP + phosphate [RHEA:17661]
  GTP + succinate + CoA = succinyl-CoA + GDP + phosphate [RHEA:22120]
  (S)-malate + ATP + CoA = (S)-malyl-CoA + ADP + phosphate [RHEA:26193]

Sub-pathway: fumarate from succinate (eukaryal route)
Step 1 of 1: succinate dehydrogenase (EC 1.3.5.1). Genes: C7441_104346 (A0A316C7K1), C7441_104347 (A0A316CAJ2)
  a quinone + succinate = fumarate + a quinol [RHEA:40523]

Sub-pathway: (S)-malate from fumarate
Step 1 of 1: fumarate hydratase (EC 4.2.1.2). Genes: fumC (C7441_11833, A0A316CEC1)
  (S)-malate = fumarate + H2O [RHEA:12460]

Not placed at a step:
Other members. Genes: C7441_104345 (A0A316C5P0), C7441_108188 (A0A316CNR2)
